Pathway: Nucleocytoplasmic transport - Hemiscyllium ocellatum (epaulette shark)
KEGG pathway hoc03013
Organism: Hemiscyllium ocellatum (epaulette shark) (Eukaryotes > Animals > other Vertebrates > Cartilaginous fishes)
Genes are placed on KEGG's reference pathway by orthology. The organism may not use every step.
Class: Genetic Information Processing > Translation

The exchange of molecules between the nucleus and cytoplasm is mediated through nuclear pore complexes (NPCs) embedded in the nuclear envelope. The NPC is composed of highly conserved, distinct structural modules: the inner pore ring, the cytoplasmic and nuclear rings as well as the cytoplasmic filaments and the nuclear basket. Nuclear transport receptors (e.g. importins and exportins) mediate translocation of cargos through the NPC. Cargo proteins harbouring a nuclear export signal (NES) bind to exportins and Ran-GTP to form an export complex in the nucleoplasm. Nuclear export of bulk mRNA is provided by the non-karyopherin transport proteins TAP-p15 in a Ran-GTP-independent manner. Several EJC factors are known to function in mRNA export.

Genes
132834065: elongation factor 1-alpha 1 isoform X1 [K03231]
senp2 (132817281): sentrin-specific protease 2 [K03345; EC 3.4.22.68]
nmd3 (132821550): 60S ribosomal export protein NMD3 [K07562]
ran (132827273): GTP-binding nuclear protein Ran [K07936]
tprb (132819034): nucleoprotein TPR [K09291]
ube2ia (132825205): ubiquitin-conjugating enzyme E2 I [K10577]
132831150: ubiquitin-conjugating enzyme E2 I [K10577]
132825328: small ubiquitin-related modifier 3-like [K12160]
132827639: small ubiquitin-related modifier 3 [K12160]
ranbp2 (132816443): E3 SUMO-protein ligase RanBP2 [K12172; EC 2.3.2.-]
ddx39b (132832692): DEAD (Asp-Glu-Ala-Asp) box polypeptide 39B [K12812; EC 5.6.2.7]
magoh (132818740): protein mago nashi homolog [K12877]
thoc1 (132815438): THO complex subunit 1 isoform X1 [K12878]
thoc2 (132820407): THO complex subunit 2 [K12879]
thoc3 (132823189): THO complex subunit 3 [K12880]
alyref (132827925): THO complex subunit 4 isoform X1 [K12881]
132825527: nuclear cap-binding protein subunit 1 isoform X1 [K12882]
ncbp2 (132821495): nuclear cap-binding protein subunit 2 [K12883]
eif4a3 (132819496): eukaryotic initiation factor 4A-III [K13025; EC 5.6.2.7]
pnn (132818272): pinin [K13114]
snupn (132834677): snurportin-1 isoform X1 [K13151]
srrm1 (132829768): serine/arginine repetitive matrix protein 1 isoform X1 [K13171]
thoc5 (132827315): THO complex subunit 5 homolog isoform X1 [K13174]
thoc6 (132810751): THO complex subunit 6 homolog [K13175]
thoc7 (132822135): THO complex subunit 7 homolog [K13176]
sec13 (132822166): protein transport protein SEC13 [K14004]
132836244: nuclear RNA export factor [K14284]
nxt2 (132820139): NTF2-related export protein 1/2 [K14285]
xpot (132824629): exportin-T [K14288]
132819696: exportin-5 isoform X1 [K14289]
132818410: exportin-1-like [K14290]
132819785: exportin-1 [K14290]
phax (132827989): phosphorylated adapter RNA export protein [K14291]
kpnb1 (132830808): importin subunit beta-1 [K14293]
pym1 (132805768): partner of Y14 and mago [K14294]
nup50 (132824752): nuclear pore complex protein Nup50 [K14295]
nup153 (132832215): nuclear pore complex protein Nup153 [K14296]
nup98 (132816587): nuclear pore complex protein Nup98-Nup96 isoform X1 [K14297]
rae1 (132822862): mRNA export factor [K14298]
seh1l (132815517): nucleoporin SEH1 [K14299]
nup133 (132819916): nuclear pore complex protein Nup133 isoform X1 [K14300]
nup107 (132824915): nuclear pore complex protein Nup107 isoform X1 [K14301]
nup37 (132824608): nucleoporin Nup37 [K14302]
nup160 (132824347): nuclear pore complex protein Nup160 [K14303]
nup85 (132827828): nuclear pore complex protein Nup85 [K14304]
nup43 (132807065): nucleoporin Nup43 [K14305]
nup62l (132820180): nuclear pore complex protein Nup62 [K14306]
nup58 (132816790): nucleoporin p58/p45 [K14307]
nup54 (132820026): nuclear pore complex protein Nup54 [K14308]
nup93 (132823766): nuclear pore complex protein Nup93 [K14309]
nup205 (132825019): nuclear pore complex protein Nup205 isoform X1 [K14310]
nup188 (132825883): nuclear pore complex protein Nup188 [K14311]
nup155 (132821449): nuclear pore complex protein Nup155 [K14312]
nup35 (132817144): nuclear pore complex protein Nup53 [K14313]
nup210 (132822320): nuclear pore complex protein Nup210 [K14314]
132830233: nuclear pore complex protein Nup210 [K14314]
ndc1 (132818703): nucleoporin NDC1 [K14315]
pom121 (132830597): nuclear pore complex protein Nup121 [K14316]
nup88 (132830381): nuclear pore complex protein Nup88 [K14318]
rangap1b (132831257): Ran GTPase-activating protein 1 [K14319]
nup42 (132816006): nucleoporin-like protein 2 [K14321]
casc3 (132830908): protein CASC3 [K14323]
sap18 (132816781): histone deacetylase complex subunit SAP18 [K14324]
rnps1 (132825420): RNA-binding protein with serine-rich domain 1 [K14325]
upf1 (132829155): regulator of nonsense transcripts 1 isoform X1 [K14326; EC 5.6.2.5, 5.6.2.3]
upf2 (132826646): regulator of nonsense transcripts 2 [K14327]
upf3a (132816939): regulator of nonsense transcripts 3 [K14328]
upf3b (132820115): regulator of nonsense transcripts 3 [K14328]
132830158: importin subunit alpha-7 isoform X1 [K15042]
kpna5 (132832480): importin subunit alpha-6 [K15042]
132825286: importin subunit alpha-5-like [K15043]
kpna2 (132827923): importin subunit alpha-1 [K15043]
tnpo3 (132826686): transportin-3 [K15436]
132831462: transportin-3 [K15436]
cse1l (132822935): exportin-2 [K18423]
xpo7 (132836873): exportin-7 [K18460]
ddx19a (132833513): ATP-dependent RNA helicase DDX19A [K18655; EC 5.6.2.7]
gle1 (132825725): nucleoporin GLE1 [K18723]
132836056: transportin-2 [K18727]
tnpo1 (132822825): transportin-1 [K18752]
ipo8 (132825006): importin-8 [K18755]
ipo4 (132807692): importin-4 [K20221]
ipo5 (132816384): importin-5 [K20222]
ipo7 (132824431): importin-7 [K20223]
ipo9 (132828480): importin-9 [K20224]
tmem33 (132819544): transmembrane protein 33 [K20724]
132820468: transmembrane protein 33-like isoform X1 [K20724]
kpna4 (132821902): importin subunit alpha-3 isoform X1 [K23583]
132821084: importin subunit alpha-5 [K23940]
ahctf1 (132819665): protein ELYS [K25129]
ipo11 (132815044): importin-11 [K25201]
xpo4 (132816465): exportin-4 [K25203]
xpo6 (132825423): exportin-6 [K25204]
